Pathway: Fluorobenzoate degradation - Phaeobacter sp. G2
KEGG pathway phae00364
Organism: Phaeobacter sp. G2 (Prokaryotes > Bacteria > Alphaproteobacteria > Phaeobacter)
The steps and any description are KEGG's general ones. This genome's genes are matched to them by orthology.
Class: Metabolism > Xenobiotics biodegradation and metabolism

## Reactions
- 2-Bromomaleylacetate => 2-Maleylacetate. 2-Bromomaleylacetate + NADH + H+ <=> 2-Maleylacetate + NAD+ + Bromide (R07781, EC 1.3.1.32). Catalysed by maleylacetate reductase: N1037_16930.
- Bromoxynil => 3,5-Dibromo-4-hydroxybenzamide. Bromoxynil + H2O <=> 3,5-Dibromo-4-hydroxybenzamide (R07780, EC 4.2.1.84). Catalysed by nitrile hydratase subunit alpha: nthA (N1037_15795); nitrile hydratase subunit beta: nthB (N1037_15790).
